KBase model GCF_000219585.1: Fructose and mannose metabolism
Organism: Nitrosomonas sp. Is79A3
3 reactions and 3 genes.
The model file names no subsystems; reactions are grouped by the subsystem or pathway that their identifiers have in BiGG, VMH, KEGG or MetaCyc, so a group may be only a fragment of its pathway.

1. D-Fructose 1-phosphate D-glyceraldehyde-3-phosphate-lyase (rxn01870_c0), EC 4.1.2.13
   D-fructose-1-phosphate <-> Glycerone-phosphate + D-Glyceraldehyde  (cytosol)
   Genes: NIT79A3_RS02245

2. D-Mannose 6-phosphate 1,6-phosphomutase (rxn01329_c0), EC 5.4.2.8
   D-mannose-6-phosphate <-> D-Mannose1-phosphate  (cytosol)
   Genes: NIT79A3_RS09310

3. GDP:D-mannose-1-phosphate guanylyltransferase (rxn00640_c0), EC 2.7.7.22
   GDP + D-Mannose1-phosphate <-> Phosphate + GDP-mannose  (cytosol)
   Genes: NIT79A3_RS08515

Genes: NIT79A3_RS02245, NIT79A3_RS08515, NIT79A3_RS09310